Pathway: Aminoacyl-tRNA biosynthesis - Planktothrix agardhii
KEGG pathway pagh00970
Organism: Planktothrix agardhii (Prokaryotes > Bacteria > Cyanobacteriota > Planktothrix)
Derived from the reference map by orthology, which does not show that the pathway is active here.
Only part of this genome's gene assignments is listed here.
Class: Genetic Information Processing > Translation

Reactions:
  L-Tyrosine => L-Tyrosyl-tRNA(Tyr). ATP + L-Tyrosine + tRNA(Tyr) <=> AMP + Diphosphate + L-Tyrosyl-tRNA(Tyr) (R02918, EC 6.1.1.1). Catalysed by tyrosyl-tRNA synthetase: tyrS (NIES204_40630).
  L-Alanine => L-Alanyl-tRNA. ATP + L-Alanine + tRNA(Ala) <=> AMP + Diphosphate + L-Alanyl-tRNA (R03038, EC 6.1.1.7). Catalysed by alanyl-tRNA synthetase: alaS_1 (NIES204_08230), alaS_2 (NIES204_08240).
  L-Arginine => L-Arginyl-tRNA(Arg). ATP + L-Arginine + tRNA(Arg) <=> AMP + Diphosphate + L-Arginyl-tRNA(Arg) (R03646, EC 6.1.1.19). Catalysed by arginyl-tRNA synthetase: argS (NIES204_01550).
  L-Asparagine => L-Asparaginyl-tRNA(Asn). ATP + L-Asparagine + tRNA(Asn) <=> AMP + Diphosphate + L-Asparaginyl-tRNA(Asn) (R03648, EC 6.1.1.22). Catalysed by asparaginyl-tRNA synthetase: asnS (NIES204_09450).
  L-Asparaginyl-tRNA(Asn) => L-Aspartyl-tRNA(Asn). L-Asparaginyl-tRNA(Asn) + L-Glutamate + Orthophosphate + ADP <=> L-Aspartyl-tRNA(Asn) + L-Glutamine + ATP + H2O (R04212, EC 6.3.5.6). Catalysed by aspartyl-tRNA(Asn)/glutamyl-tRNA(Gln) amidotransferase subunit A: gatA (NIES204_14900); aspartyl-tRNA(Asn)/glutamyl-tRNA(Gln) amidotransferase subunit B: gatB (NIES204_04680); aspartyl-tRNA(Asn)/glutamyl-tRNA(Gln) amidotransferase subunit C: NIES204_35410.
  L-Cysteine => L-Cysteinyl-tRNA(Cys). ATP + L-Cysteine + tRNA(Cys) <=> AMP + Diphosphate + L-Cysteinyl-tRNA(Cys) (R03650, EC 6.1.1.16). Catalysed by cysteinyl-tRNA synthetase: cysS (NIES204_36950).
  Glutaminyl-tRNA => L-Glutamyl-tRNA(Gln). Glutaminyl-tRNA + L-Glutamate + Orthophosphate + ADP <=> L-Glutamyl-tRNA(Gln) + L-Glutamine + ATP + H2O (R03905, EC 6.3.5.7). Catalysed by aspartyl-tRNA(Asn)/glutamyl-tRNA(Gln) amidotransferase subunit A: gatA; aspartyl-tRNA(Asn)/glutamyl-tRNA(Gln) amidotransferase subunit B: gatB; aspartyl-tRNA(Asn)/glutamyl-tRNA(Gln) amidotransferase subunit C: NIES204_35410.
  Glycine => Glycyl-tRNA(Gly). ATP + Glycine + tRNA(Gly) <=> AMP + Diphosphate + Glycyl-tRNA(Gly) (R03654, EC 6.1.1.14). Catalysed by glycyl-tRNA synthetase alpha chain: glyQ (NIES204_09720); glycyl-tRNA synthetase beta chain: glyS (NIES204_33360).
  L-Histidine => L-Histidyl-tRNA(His). ATP + L-Histidine + tRNA(His) <=> AMP + Diphosphate + L-Histidyl-tRNA(His) (R03655, EC 6.1.1.21). Catalysed by histidyl-tRNA synthetase: hisS (NIES204_05020).
  L-Isoleucine => L-Isoleucyl-tRNA(Ile). ATP + L-Isoleucine + tRNA(Ile) <=> AMP + Diphosphate + L-Isoleucyl-tRNA(Ile) (R03656, EC 6.1.1.5). Catalysed by isoleucyl-tRNA synthetase: ileS (NIES204_40490).
  L-Leucine => L-Leucyl-tRNA. ATP + L-Leucine + tRNA(Leu) <=> AMP + Diphosphate + L-Leucyl-tRNA (R03657, EC 6.1.1.4). Catalysed by leucyl-tRNA synthetase: leuS (NIES204_29020).
  L-Lysine => L-Lysyl-tRNA. ATP + L-Lysine + tRNA(Lys) <=> AMP + Diphosphate + L-Lysyl-tRNA (R03658, EC 6.1.1.6). Catalysed by lysyl-tRNA synthetase, class II: lysS (NIES204_14780).
  L-Methionine => L-Methionyl-tRNA. ATP + L-Methionine + tRNA(Met) <=> AMP + Diphosphate + L-Methionyl-tRNA (R03659, EC 6.1.1.10). Catalysed by methionyl-tRNA synthetase: metG (NIES204_00920).
  L-Methionyl-tRNA + 10-Formyltetrahydrofolate <=> Tetrahydrofolate + N-Formylmethionyl-tRNA (R03940, EC 2.1.2.9). Catalysed by methionyl-tRNA formyltransferase: fmt (NIES204_33800).
  L-Phenylalanine => L-Phenylalanyl-tRNA(Phe). ATP + L-Phenylalanine + tRNA(Phe) <=> AMP + Diphosphate + L-Phenylalanyl-tRNA(Phe) (R03660, EC 6.1.1.20). Catalysed by phenylalanyl-tRNA synthetase alpha chain: pheS (NIES204_07230); phenylalanyl-tRNA synthetase beta chain: pheT (NIES204_07490).
  L-Proline => L-Prolyl-tRNA(Pro). ATP + L-Proline + tRNA(Pro) <=> AMP + Diphosphate + L-Prolyl-tRNA(Pro) (R03661, EC 6.1.1.15). Catalysed by prolyl-tRNA synthetase: proS (NIES204_23430).
  L-Serine => L-Seryl-tRNA(Ser). ATP + L-Serine + tRNA(Ser) <=> AMP + Diphosphate + L-Seryl-tRNA(Ser) (R03662, EC 6.1.1.11). Catalysed by seryl-tRNA synthetase: serS (NIES204_26890).
  L-Threonine => L-Threonyl-tRNA(Thr). ATP + L-Threonine + tRNA(Thr) <=> AMP + Diphosphate + L-Threonyl-tRNA(Thr) (R03663, EC 6.1.1.3). Catalysed by threonyl-tRNA synthetase: NIES204_31920.
  L-Tryptophan => L-Tryptophanyl-tRNA(Trp). ATP + L-Tryptophan + tRNA(Trp) <=> AMP + Diphosphate + L-Tryptophanyl-tRNA(Trp) (R03664, EC 6.1.1.2). Catalysed by tryptophanyl-tRNA synthetase: NIES204_20900.
  L-Valine => L-Valyl-tRNA(Val). ATP + L-Valine + tRNA(Val) <=> AMP + Diphosphate + L-Valyl-tRNA(Val) (R03665, EC 6.1.1.9). Catalysed by valyl-tRNA synthetase: valS_2 (NIES204_15180).
  L-Aspartate => L-Aspartyl-tRNA(Asp). tRNA(Asp) + L-Aspartate + ATP <=> L-Aspartyl-tRNA(Asp) + Diphosphate + AMP (R05577, EC 6.1.1.12). Catalysed by aspartyl-tRNA synthetase: aspS (NIES204_25810).
  L-Glutamate => L-Glutamyl-tRNA(Glu). tRNA(Glu) + L-Glutamate + ATP <=> L-Glutamyl-tRNA(Glu) + Diphosphate + AMP (R05578, EC 6.1.1.17). Catalysed by glutamyl-tRNA synthetase: NIES204_05630.
  L-Serine => L-Seryl-tRNA(Sec). ATP + L-Serine + tRNA(Sec) <=> AMP + Diphosphate + L-Seryl-tRNA(Sec) (R08218, EC 6.1.1.11). Catalysed by seryl-tRNA synthetase: serS.

Other genes on the map:
  NIES204_42670: tRNA-Phe [K14231]
  NIES204_16840: tRNA-Tyr [K14236]
